Organism: Neoasaia chiangmaiensis. Proteins placed by automatic annotation (unreviewed entries).

Sub-pathway: GMP from XMP (L-Gln route)
Step 1 of 1: GMP synthase (glutamine-hydrolyzing) (EC 6.3.5.2). Genes: guaA (A0U93_02410, A0A1U9KMG5)
  XMP + L-glutamine + ATP + H2O = GMP + L-glutamate + AMP + diphosphate + 2 H(+) [RHEA:11680]

Pathway: GMP biosynthesis (purine metabolism) in Neoasaia chiangmaiensis.
